MapMan bin: Protein translocation > chloroplast > thylakoid membrane SRP insertion system > SRP43-SRP54 transit complex > component cpSRP54
Species: Oryza sativa Japonica Group
Database: MapMan bin assignment (MapMan store resource 541)
Identifier: 23.1.7.3.2
Parent bin: Protein translocation > chloroplast > thylakoid membrane SRP insertion system > SRP43-SRP54 transit complex

Genes assigned to this bin (1):
- LOC4349809 (signal recognition particle subunit SRP54, chloroplastic)
